# Leptotrichia buccalis DSM 1135

Carbohydrate-active enzymes of this genome, by CAZy family (locus or protein name [GenBank protein]).
Taxonomy ID: 523794
Lineage: cellular organisms; Bacteria; Fusobacteria; Fusobacteriia; Fusobacteriales; Leptotrichiaceae; Leptotrichia; Leptotrichia buccalis
Glycoside Hydrolases (GH) in 19 proteins; GlycosylTransferases (GT) in 26 proteins; Carbohydrate Esterases (CE) in 4 proteins

GH1 (3): Lebu_0182 [ACV38110.1]; Lebu_0590 [ACV38500.1]; Lebu_2237 [ACV40089.1]
GH4 (1): Lebu_1525 [ACV39398.1]
GH13 (5): Lebu_1326 [ACV39214.1]; Lebu_1392 [ACV39277.1]; Lebu_1524 [ACV39397.1]; Lebu_2051 [ACV39912.1]; Lebu_2140 [ACV39996.1]
GH16 (1): Lebu_2147 [ACV40001.1]
GH23 (1): Lebu_0950 [ACV38852.1]
GH25 (1): Lebu_2199 [ACV40052.1]
GH32 (3): Lebu_0668 [ACV38576.1]; Lebu_1491 [ACV39365.1]; Lebu_1907 [ACV39772.1]
GH36 (1): Lebu_1493 [ACV39367.1]
GH57 (1): Lebu_0385 [ACV38302.1]
GH77 (1): Lebu_1529 [ACV39402.1]
GH108 (1): Lebu_1825 [ACV39691.1]
GT1 (1): Lebu_1739 [ACV39607.1]
GT2 (8): Lebu_0522 [ACV38433.1]; Lebu_1621 [ACV39493.1]; Lebu_1741 [ACV39609.1]; Lebu_2023 [ACV39885.1]; Lebu_2148 [ACV40002.1]; Lebu_2149 [ACV40003.1]; Lebu_2155 [ACV40009.1]; Lebu_2168 [ACV40021.1]
GT2+GT2 (1): Lebu_2265 [ACV40116.1]
GT4 (3): Lebu_0344 [ACV38262.1]; Lebu_0345 [ACV38263.1]; Lebu_2262 [ACV40113.1]
GT5 (1): Lebu_2033 [ACV39894.1]
GT9 (3): Lebu_2098 [ACV39957.1]; Lebu_2259 [ACV40110.1]; Lebu_2264 [ACV40115.1]
GT19 (1): Lebu_1272 [ACV39161.1]
GT28 (1): Lebu_0205 [ACV38125.1]
GT30 (1): Lebu_0696 [ACV38604.1]
GT32 (2): Lebu_2025 [ACV39887.1]; Lebu_2261 [ACV40112.1]
GT35 (2): Lebu_0549 [ACV38459.1]; Lebu_1900 [ACV39765.1]
GT51 (1): Lebu_1177 [ACV39070.1]
GTnc (1): Lebu_2263 [ACV40114.1]
CE1 (1): Lebu_2272 [ACV40123.1]
CE4 (1): Lebu_1975 [ACV39837.1]
CE9 (1): Lebu_2137 [ACV39993.1]
CE11 (1): Lebu_1276 [ACV39165.1]